A KEGG organism pathway
Organism: Chryseobacterium arthrosphaerae (Prokaryotes > Bacteria > Bacteroidota > Chryseobacterium)
Genes are placed on KEGG's reference pathway by orthology. The organism may not use every step.

## Genes
  htpG (EGY05_17895): molecular chaperone HtpG [K04079]
  EGY05_14925: Hsp20/alpha crystallin family protein [K13993]

The pathway described above: Protein processing in endoplasmic reticulum - Chryseobacterium arthrosphaerae
KEGG pathway carh04141
Class: Genetic Information Processing > Folding, sorting and degradation
